Organism: Christiangramia echinicola. Proteins placed by automatic annotation (unreviewed entries).

Sub-pathway: D-glyceraldehyde 3-phosphate and beta-D-fructose 6-phosphate from D-ribose 5-phosphate and D-xylulose 5-phosphate (non-oxidative stage)
Step 2 of 3: transaldolase (EC 2.2.1.2). Genes: tal (SAMN04488552_2369, A0A1H1Q3U6)
  D-sedoheptulose 7-phosphate + D-glyceraldehyde 3-phosphate = D-erythrose 4-phosphate + beta-D-fructose 6-phosphate [RHEA:17053]

Pathway: pentose phosphate pathway (carbohydrate degradation) in Christiangramia echinicola.
